Arginine biosynthesis in Amphritea atlantica JCM 14776

Genome GCF_024347255.1 (Gammaproteobacteria); 12 of 12 orthologous groups present.

- ArgA, N-acetylglutamate synthase (COG1246; EC 2.3.1.1): OCU43_RS01305 (WP_091354797.1, 445 aa), OCU43_RS07395 (WP_091352903.1, 323 aa), OCU43_RS07995 (WP_091353201.1, 148 aa), OCU43_RS10445 (WP_091358622.1, 158 aa)
- ArgJ, Glutamate N-acetyltransferase (ornithine transacetylase) (COG1364; EC 2.3.1.1;EC 2.3.1.35): OCU43_RS05285 (WP_091362096.1, 405 aa)
- ArgB, N-acetylglutamate kinase (COG0548; EC 2.7.2.8): OCU43_RS01305 (WP_091354797.1, 445 aa), OCU43_RS04725 (WP_091359736.1, 304 aa)
- ArgC, N-acetyl-gamma-glutamylphosphate reductase (COG0002; EC 1.2.1.38): OCU43_RS20085 (WP_091361655.1, 343 aa)
- ArgD, Acetylornithine aminotransferase (COG0160; EC 2.6.1.11): OCU43_RS13525 (WP_091356122.1, 435 aa), OCU43_RS16930 (WP_091359337.1, 792 aa)
- ArgD, Acetylornithine aminotransferase (COG4992; EC 2.6.1.11;EC 2.6.1.17): OCU43_RS01105 (WP_091354710.1, 401 aa), OCU43_RS01790 (WP_091355021.1, 399 aa), OCU43_RS17855 (WP_091357486.1, 394 aa)
- ArgE, Acetylornithine deacetylase (COG0624; EC 3.5.1.16): OCU43_RS01100 (WP_091354708.1, 406 aa), OCU43_RS01310 (WP_091354799.1, 383 aa), OCU43_RS09025 (WP_091353962.1, 422 aa), OCU43_RS19200 (WP_091361095.1, 379 aa)
- CarA, Carbamoylphosphate synthase small subunit (COG0505; EC 6.3.5.5): OCU43_RS20355 (WP_091361522.1, 377 aa)
- CarB, Carbamoylphosphate synthase large subunit (COG0458; EC 6.3.5.5): OCU43_RS20350 (WP_091361523.1, 1068 aa)
- ArgF, Ornithine carbamoyltransferase (COG0078; EC 2.1.3.3): OCU43_RS17860 (WP_091357488.1, 304 aa)
- ArgG, Argininosuccinate synthase (COG0137; EC 6.3.4.5): OCU43_RS17805 (WP_091357461.1, 408 aa)
- ArgH, Argininosuccinate lyase (COG0165; EC 4.3.2.1): OCU43_RS21065 (WP_091360430.1, 465 aa)
